4-aminobenzoate biosynthesis I

Organism: Lactococcus lactis 1064-C11
Source: Lactococcus_lactis_1064_C11_PGDB PathoLogic 1.0 (computationally predicted pathway/genome database)

Identifier: PWY-6543
Synonyms: pABA biosynthesis I; plastidial PABA biosynthesis; PABA biosynthesis in plastids; p-aminobenzoate biosynthesis I
Pathway class: 4-Aminobenzoate Biosynthesis
Part of: superpathway of tetrahydrofolate biosynthesis
Linked pathways: chorismate -> chorismate biosynthesis I
Evidence: computational

Reactions in order:
1. chorismate + L-glutamine => 4-amino-4-deoxychorismate + L-glutamate (EC 2.6.1.85; PABASYN-RXN)
   enzyme: Aminodeoxychorismate synthase component 1, encoded by pabB (PPHIGDPK_00614)
   enzyme: Aminodeoxychorismate/anthranilate synthase component 2, encoded by pabA_1 (PPHIGDPK_00615), pabA_2 (PPHIGDPK_02290)
2. 4-amino-4-deoxychorismate => H+ + 4-aminobenzoate + pyruvate (EC 4.1.3.38; ADCLY-RXN)
   no enzyme is linked to this step in the database

Genes (3): pabB, pabA_1, pabA_2
